A KEGG organism pathway
Organism: Oncorhynchus keta (chum salmon) (Eukaryotes > Animals > Fishes > other Teleostei)
Derived from the reference map by orthology, which does not show that the pathway is active here.

[Reaction sequence 1]
(1) Uracil <=> 5,6-Dihydrouracil. 5,6-Dihydrouracil + NADP+ <=> Uracil + NADPH + H+ (R00978, EC 1.3.1.2). Catalysed by dihydropyrimidine dehydrogenase (NADP+): 118361160, dpydb (118402232).
(2) 5,6-Dihydrouracil <=> 3-Ureidopropionate. 5,6-Dihydrouracil + H2O <=> 3-Ureidopropionate (R02269, EC 3.5.2.2). Catalysed by dihydropyrimidinase: 118374708.
(3) 3-Ureidopropionate <=> beta-Alanine. 3-Ureidopropionate + H2O <=> beta-Alanine + CO2 + Ammonia (R00905, EC 3.5.1.6). Catalysed by beta-ureidopropionase: upb1 (118358211).
(4) New starting compound: Thymine => (R)-5,6-Dihydrothymine. (R)-5,6-Dihydrothymine + NADP+ <=> Thymine + NADPH + H+ (R01415, EC 1.3.1.2). Catalysed by dihydropyrimidine dehydrogenase (NADP+): 118361160, dpydb.
(5) (R)-5,6-Dihydrothymine => (R)-3-Ureidoisobutyrate. (R)-5,6-Dihydrothymine + H2O <=> (R)-3-Ureidoisobutyrate (R03055, EC 3.5.2.2). Catalysed by dihydropyrimidinase: 118374708.
(6) (R)-3-Ureidoisobutyrate => (R)-3-Amino-2-methylpropanoate. (R)-3-Ureidoisobutyrate + H2O <=> (R)-3-Amino-2-methylpropanoate + CO2 + Ammonia (R04666, EC 3.5.1.6). Catalysed by beta-ureidopropionase: upb1.

[Reaction sequence 2 (genes listed for only part of it)]
(1) Propanoyl-CoA <=> Propenoyl-CoA. Electron-transferring flavoprotein + Propanoyl-CoA <=> Reduced electron-transferring flavoprotein + Propenoyl-CoA (R04432, EC 1.3.8.1). Catalysed by butyryl-CoA dehydrogenase: 118373122. Alternatively: Propanoyl-CoA + Oxygen <=> Propenoyl-CoA + Hydrogen peroxide (R12356, EC 1.3.3.6). Catalysed by acyl-CoA oxidase: 118364955, 118389212, acox3 (118392183).
(2) Propenoyl-CoA <=> 3-Hydroxypropionyl-CoA. 3-Hydroxypropionyl-CoA <=> Propenoyl-CoA + H2O (R03045, EC 4.2.1.17). Catalysed by enoyl-CoA hydratase: echs1 (118369454); enoyl-CoA hydratase / 3-hydroxyacyl-CoA dehydrogenase / 3,2-trans-enoyl-CoA isomerase: ehhadh (118386454); enoyl-CoA hydratase / long-chain 3-hydroxyacyl-CoA dehydrogenase: hadhab (118362866), 118378687.
(3) 3-Hydroxypropionyl-CoA <=> 3-Hydroxypropanoate. 3-Hydroxypropanoate + CoA <=> 3-Hydroxypropionyl-CoA + H2O (R03158, EC 3.1.2.4). Catalysed by 3-hydroxyisobutyryl-CoA hydrolase: 118367165.
(4) 3-Hydroxypropanoate <=> 3-Oxopropanoate. Reaction R01608. No gene is listed for this step.
(5) 3-Oxopropanoate => Acetyl-CoA. 3-Oxopropanoate + CoA + NAD+ <=> Acetyl-CoA + CO2 + NADH + H+ (R00705, EC 1.2.1.18, 1.2.1.27). Catalysed by malonate-semialdehyde dehydrogenase (acetylating) / methylmalonate-semialdehyde dehydrogenase: aldh6a1 (118362509), 118387071, 118398414. Alternatively: 3-Oxopropanoate + CoA + NADP+ <=> Acetyl-CoA + CO2 + NADPH + H+ (R00706, EC 1.2.1.18). Catalysed by malonate-semialdehyde dehydrogenase (acetylating) / methylmalonate-semialdehyde dehydrogenase: aldh6a1, 118387071, 118398414.

[Further reactions]
- beta-Alanine <=> 3-Oxopropanoate. beta-Alanine + 2-Oxoglutarate <=> 3-Oxopropanoate + L-Glutamate (R00908, EC 2.6.1.19). Catalysed by 4-aminobutyrate aminotransferase / (S)-3-amino-2-methylpropionate transaminase: 118376388, abat (118383034).
- beta-Alanine <=> beta-Alanyl-L-lysine. ATP + L-Lysine + beta-Alanine <=> ADP + Orthophosphate + beta-Alanyl-L-lysine (R00910, EC 6.3.2.11). Catalysed by carnosine synthase: 118363382, 118384016.
- beta-Alanine => beta-Alanyl-L-arginine. ATP + L-Arginine + beta-Alanine <=> ADP + Orthophosphate + beta-Alanyl-L-arginine (R00912, EC 6.3.2.11). Catalysed by carnosine synthase: 118363382, 118384016.
- beta-Alanine => Carnosine. ATP + L-Histidine + beta-Alanine <=> ADP + Orthophosphate + Carnosine (R01164, EC 6.3.2.11). Catalysed by carnosine synthase: 118363382, 118384016.
- Carnosine => beta-Alanine + L-Histidine. Carnosine + H2O <=> beta-Alanine + L-Histidine (R01166, EC 3.4.13.18, 3.4.13.20). Catalysed by beta-Ala-His dipeptidase: 118364577; cytosolic nonspecific dipeptidase: cndp2 (118399418).
- beta-Alanine => beta-Alanyl-N(pi)-methyl-L-histidine. ATP + N(pi)-Methyl-L-histidine + beta-Alanine <=> ADP + Orthophosphate + beta-Alanyl-N(pi)-methyl-L-histidine (R03286, EC 6.3.2.11). Catalysed by carnosine synthase: 118363382, 118384016.
- beta-Alanyl-N(pi)-methyl-L-histidine => beta-Alanine. beta-Alanyl-N(pi)-methyl-L-histidine + H2O <=> beta-Alanine + N(pi)-Methyl-L-histidine (R03288, EC 3.4.13.20). Catalysed by beta-Ala-His dipeptidase: 118364577.
- L-Aspartate => beta-Alanine. L-Aspartate <=> beta-Alanine + CO2 (R00489, EC 4.1.1.11, 4.1.1.15). Catalysed by glutamate decarboxylase: gad1a (118367082), gad2 (118372280), gad1b (118377271), gad3 (118382604), 118386033, 118395038; sulfinoalanine decarboxylase / aspartate 1-decarboxylase: 118369551, 118381908, 118401443.
- Malonyl-CoA => Acetyl-CoA. Malonyl-CoA <=> Acetyl-CoA + CO2 (R00233, EC 4.1.1.9). Catalysed by malonyl-CoA decarboxylase: mlycd (118396636), 118401301.
- Spermine => Spermidine + 3-Aminopropanal. Spermine + Oxygen + H2O <=> Spermidine + 3-Aminopropanal + Hydrogen peroxide (R09076, EC 1.5.3.16). Catalysed by spermine oxidase: 118362919, smox (118395362).
- 3-Aminopropanal => beta-Alanine. 3-Aminopropanal + NAD+ + H2O <=> beta-Alanine + NADH + H+ (R00904, EC 1.2.1.3, 1.2.1.5). Catalysed by aldehyde dehydrogenase (NAD+): 118363315, aldh3a2b (118365915), 118372471, 118377516, 118377601, 118377603, 118381193, aldh16a1 (118384126); aldehyde dehydrogenase (NAD(P)+): 118384738, aldh3b4 (118392934), 127914554; aldehyde dehydrogenase family 9 member A1: aldh9a1a.1 (118393555), aldh9a1b (118401913); aldehyde dehydrogenase family 7 member A1: aldh7a1 (118387278).
- 4-Aminobutyraldehyde => 4-Aminobutanoate. 4-Aminobutyraldehyde + NAD+ + H2O <=> 4-Aminobutanoate + NADH + H+ (R02549, EC 1.2.1.3). Catalysed by aldehyde dehydrogenase (NAD+): 118363315, aldh3a2b, 118372471, 118377516, 118377601, 118377603, 118381193, aldh16a1; aldehyde dehydrogenase family 9 member A1: aldh9a1a.1, aldh9a1b; aldehyde dehydrogenase family 7 member A1: aldh7a1.
- 1,3-Diaminopropane => 3-Aminopropanal. 1,3-Diaminopropane + Oxygen + H2O <=> 3-Aminopropanal + Ammonia + Hydrogen peroxide (R03139, EC 1.4.3.21). Catalysed by primary-amine oxidase: 118365423, 118384553.

[Compounds on the reference map, across all species]
Acetyl-CoA; L-Aspartate; Malonyl-CoA; beta-Alanine; Propanoyl-CoA; Uracil; L-Histidine; 3-Oxopropanoate; Spermidine; 4-Aminobutanoate; Malonate; Carnosine; 5,6-Dihydrouracil; 4-Aminobutyraldehyde; Spermine; Propynoate; Pantothenate; Propenoyl-CoA; 1,3-Diaminopropane; 3-Hydroxypropanoate; N-Acetyl-beta-alanine; beta-Alanyl-N(pi)-methyl-L-histidine; beta-Alanyl-CoA; 3-Ureidopropionate; D-4'-Phosphopantothenate; Quinolinate; beta-Alanyl-L-arginine; beta-Alanyl-L-lysine; 3-Aminopropanal; 3-Hydroxypropionyl-CoA; beta-Nitropropanoate; 3-Aminopropiononitrile

The pathway described above: beta-Alanine metabolism - Oncorhynchus keta (chum salmon)
KEGG pathway oke00410
Class: Metabolism > Metabolism of other amino acids

[Modules complete in this genome]
- Pyrimidine degradation, uracil => beta-alanine, thymine => 3-aminoisobutanoate (M00046)

[Related pathways]
- Fatty acid biosynthesis; Pyrimidine metabolism; Alanine, aspartate and glutamate metabolism; Arginine and proline metabolism; Propanoate metabolism; Pantothenate and CoA biosynthesis
